superpathway of branched chain amino acid biosynthesis

Organism: Rosa multiflora
Source: RmultifloraCyc enzyme list, placed on PMN pathways by enzyme name (computationally predicted pathway/genome database)

Reaction steps:
[L-valine biosynthesis]
1. H+ + 2 pyruvate => (S)-2-acetolactate + CO2 (EC 2.2.1.6; ACETOLACTSYN-RXN)
   enzyme: acetolactate synthase, encoded by RMU_CO8493263.1_G000001, RMU_SC0000278.1_G000002, RMU_SC0006012.1_G000013, RMU_SC0006012.1_G000014, RMU_SC0006012.1_G000015, RMU_SC0018750.1_G000002, RMU_SC0000754.1_G000007, RMU_SC0000754.1_G000008, RMU_SC0002352.1_G000002, RMU_SC0008663.1_G000001, RMU_SSC0000357.1_G000019
2. (S)-2-acetolactate + NADPH + H+ => (2R)-2,3-dihydroxy-3-methylbutanoate + NADP+ (EC 1.1.1.86; ACETOLACTREDUCTOISOM-RXN)
   enzyme: (2R)-2,3-dihydroxy-3-methylbutanoate:NADP+ oxidoreductase (isomerizing), encoded by RMU_SC0015288.1_G000001, RMU_SC0000173.1_G000039, RMU_SC0002083.1_G000023, RMU_SC0003177.1_G000031, RMU_SC0003479.1_G000002
3. (2R)-2,3-dihydroxy-3-methylbutanoate => 3-methyl-2-oxobutanoate + H2O (EC 4.2.1.9; DIHYDROXYISOVALDEHYDRAT-RXN)
   enzyme: 2,3-dihydroxy-isovalerate dehydratase, encoded by RMU_SC0001563.1_G000010, RMU_SC0002548.1_G000001
4. L-glutamate + 3-methyl-2-oxobutanoate <=> L-valine + 2-oxoglutarate (EC 2.6.1.42; BRANCHED-CHAINAMINOTRANSFERVAL-RXN)
   no enzyme is linked to this step in the database
[L-leucine biosynthesis]
5. acetyl-CoA + 3-methyl-2-oxobutanoate + H2O => (2S)-2-isopropylmalate + coenzyme A + H+ (EC 2.3.3.13; 2-ISOPROPYLMALATESYN-RXN)
   enzyme: 2-isopropylmalate synthase, encoded by RMU_SC0001287.1_G000019, RMU_CO8149070.1_G000001, RMU_SC0004191.1_G000022, RMU_SC0004191.1_G000030
6. (2S)-2-isopropylmalate <=> 2-isopropylmaleate + H2O (EC 4.2.1.33; 3-ISOPROPYLMALISOM-RXN)
   enzyme: (2S)-2-isopropylmalate hydro-lyase (2-isopropylmaleate-forming), encoded by RMU_SC0000041.1_G000006, RMU_SC0000429.1_G000069, RMU_SC0000744.1_G000082, RMU_SC0000876.1_G000034, RMU_SC0001142.1_G000007, RMU_SC0007340.1_G000006, RMU_SC0001669.1_G000055, RMU_SC0001714.1_G000009, RMU_SC0039027.1_G000001, RMU_SC0008351.1_G000002, RMU_SC0008351.1_G000016, RMU_CO8195818.1_G000001, RMU_SC0003400.1_G000015, RMU_CO8220062.1_G000001, RMU_SC0005229.1_G000033, RMU_SC0013168.1_G000001
7. 2-isopropylmaleate + H2O <=> (2R,3S)-3-isopropylmalate (EC 4.2.1.33; RXN-8991)
   enzyme: 3-isopropylmalate dehydratase, encoded by RMU_SC0000041.1_G000006, RMU_SC0000429.1_G000069, RMU_SC0000744.1_G000082, RMU_SC0000876.1_G000034, RMU_SC0001142.1_G000007, RMU_SC0007340.1_G000006, RMU_SC0001669.1_G000055, RMU_SC0001714.1_G000009, RMU_SC0039027.1_G000001, RMU_SC0008351.1_G000002, RMU_SC0008351.1_G000016, RMU_CO8195818.1_G000001, RMU_SC0003400.1_G000015, RMU_CO8220062.1_G000001, RMU_SC0005229.1_G000033, RMU_SC0013168.1_G000001
8. (2R,3S)-3-isopropylmalate + NAD+ => (2S)-2-isopropyl-3-oxosuccinate + NADH + H+ (EC 1.1.1.85; 3-ISOPROPYLMALDEHYDROG-RXN)
   enzyme: 3-isopropylmalate dehydrogenase, encoded by RMU_SC0001782.1_G000049, RMU_SC0001782.1_G000053, RMU_CO8291525.1_G000001
9. H+ + (2S)-2-isopropyl-3-oxosuccinate => 4-methyl-2-oxopentanoate + CO2 (RXN-7800; spontaneous)
10. L-glutamate + 4-methyl-2-oxopentanoate <=> L-leucine + 2-oxoglutarate (EC 2.6.1.6, 2.6.1.42; BRANCHED-CHAINAMINOTRANSFERLEU-RXN)
   enzyme: leucine transaminase, encoded by RMU_SC0000186.1_G000017, RMU_SC0000354.1_G000004, RMU_SC0000384.1_G000020, RMU_SC0018584.1_G000004, RMU_SC0000745.1_G000026, RMU_SC0000745.1_G000039, RMU_SC0026189.1_G000001, RMU_SC0002348.1_G000024, RMU_SC0002512.1_G000004, RMU_SC0008163.1_G000019, RMU_CO8104156.1_G000001, RMU_SC0003226.1_G000006, RMU_SC0003226.1_G000007, RMU_SC0003226.1_G000037, RMU_SC0004368.1_G000005, RMU_SC0004368.1_G000016, RMU_SC0004981.1_G000001, RMU_CO8412533.1_G000001
[L-isoleucine biosynthesis I (from threonine)]
11. L-threonine => (Z)-2-aminobutenoate + H2O (RXN-15122)
   enzyme: threonine deaminase, encoded by RMU_SC0006582.1_G000005, RMU_SC0006749.1_G000006, RMU_CO8179734.1_G000001
12. (Z)-2-aminobutenoate => 2-iminobutanoate (RXN-15121; spontaneous)
13. 2-iminobutanoate + H2O => 2-oxobutanoate + ammonium (EC 3.5.99.10; RXN-15123; spontaneous)
   follows step 11
14. H+ + pyruvate + 2-oxobutanoate => (S)-2-aceto-2-hydroxybutanoate + CO2 (EC 2.2.1.6; ACETOOHBUTSYN-RXN)
   no enzyme is linked to this step in the database
   follows step 11
15. H+ + (S)-2-aceto-2-hydroxybutanoate + NADPH => (R)-2,3-dihydroxy-3-methylpentanoate + NADP+ (EC 1.1.1.86; ACETOOHBUTREDUCTOISOM-RXN)
   no enzyme is linked to this step in the database
16. (R)-2,3-dihydroxy-3-methylpentanoate => (3S)-3-methyl-2-oxopentanoate + H2O (EC 4.2.1.9; DIHYDROXYMETVALDEHYDRAT-RXN)
   no enzyme is linked to this step in the database
17. L-glutamate + (3S)-3-methyl-2-oxopentanoate => L-isoleucine + 2-oxoglutarate (EC 2.6.1.42; BRANCHED-CHAINAMINOTRANSFERILEU-RXN)
   no enzyme is linked to this step in the database

Genes (62): RMU_CO8493263.1_G000001, RMU_SC0000278.1_G000002, RMU_SC0006012.1_G000013, RMU_SC0006012.1_G000014, RMU_SC0006012.1_G000015, RMU_SC0018750.1_G000002, RMU_SC0000754.1_G000007, RMU_SC0000754.1_G000008, RMU_SC0002352.1_G000002, RMU_SC0008663.1_G000001, RMU_SSC0000357.1_G000019, RMU_SC0015288.1_G000001, RMU_SC0000173.1_G000039, RMU_SC0002083.1_G000023, RMU_SC0003177.1_G000031, RMU_SC0003479.1_G000002, RMU_SC0001563.1_G000010, RMU_SC0002548.1_G000001, RMU_SC0001287.1_G000019, RMU_CO8149070.1_G000001, RMU_SC0004191.1_G000022, RMU_SC0004191.1_G000030, RMU_SC0000041.1_G000006, RMU_SC0000429.1_G000069, RMU_SC0000744.1_G000082, RMU_SC0000876.1_G000034, RMU_SC0001142.1_G000007, RMU_SC0007340.1_G000006, RMU_SC0001669.1_G000055, RMU_SC0001714.1_G000009, RMU_SC0039027.1_G000001, RMU_SC0008351.1_G000002, RMU_SC0008351.1_G000016, RMU_CO8195818.1_G000001, RMU_SC0003400.1_G000015, RMU_CO8220062.1_G000001, RMU_SC0005229.1_G000033, RMU_SC0013168.1_G000001, RMU_SC0001782.1_G000049, RMU_SC0001782.1_G000053, RMU_CO8291525.1_G000001, RMU_SC0000186.1_G000017, RMU_SC0000354.1_G000004, RMU_SC0000384.1_G000020, RMU_SC0018584.1_G000004, RMU_SC0000745.1_G000026, RMU_SC0000745.1_G000039, RMU_SC0026189.1_G000001, RMU_SC0002348.1_G000024, RMU_SC0002512.1_G000004, RMU_SC0008163.1_G000019, RMU_CO8104156.1_G000001, RMU_SC0003226.1_G000006, RMU_SC0003226.1_G000007, RMU_SC0003226.1_G000037, RMU_SC0004368.1_G000005, RMU_SC0004368.1_G000016, RMU_SC0004981.1_G000001, RMU_CO8412533.1_G000001, RMU_SC0006582.1_G000005, RMU_SC0006749.1_G000006, RMU_CO8179734.1_G000001

Identifier: BRANCHED-CHAIN-AA-SYN-PWY
Synonyms: superpathway of L-leucine, L-valine, and L-isoleucine biosynthesis
Pathway class: Proteinogenic Amino Acid Biosynthesis
Sub-pathways: L-valine biosynthesis; L-isoleucine biosynthesis I (from threonine); L-leucine biosynthesis
Linked pathways: L-threonine -> L-threonine biosynthesis
Evidence in the reference record: computational
